Organism: Desulfohalobium retbaense DSM 5692, genome GCF_000024325.1 (Thermodesulfobacteriota); 2 of 18 orthologous groups of one pathway present.

- VirD4, Type IV secretion/DNA transfer system ATPase VirD4/TraG/TraD (COG3505): DRET_RS12730 (WP_012813913.1, 466 aa)
- TraF, Type IV secretion/DNA transfer system protease TraF (COG4959): DRET_RS11260 (WP_015752674.1, 199 aa)
Not found in this genome: VirB1 (COG6031), VirB2 (COG3838), VirB3 (COG3702), VirB4 (COG3451), VirB5 (COG6032), VirB6 (COG3704), VirB7 (COG6033), VirB8 (COG3736), VirB9 (COG3504), VirB10 (COG2948), VirB11 (COG0630), VirD2 (COG3843), VirJ (COG3946), TrbD (COG5268), TrbF (COG3701), TrbL (COG3846)

Pathway or system: Type IV secretion system.
